Chlamydia trachomatis L2/Hefty/ct732::Tn

Carbohydrate-active enzymes of this genome, by CAZy family (locus or protein name [GenBank protein]).
Taxonomy ID: 813
Lineage: cellular organisms; Bacteria; Pseudomonadati; PVC group; Chlamydiota; Chlamydiia; Chlamydiales; Chlamydiaceae; Chlamydia/Chlamydophila group; Chlamydia
Glycoside Hydrolases (GH) in 4 proteins; GlycosylTransferases (GT) in 7 proteins; Carbohydrate Esterases (CE) in 1 proteins; Carbohydrate-Binding Modules (CBM) in 4 proteins

GH77
  EW642_01860 [QUX82518.1]
GH171
  EW642_04680 [QUX83027.1]
GT5
  EW642_00945 (GlgA) [QUX82358.1]
GT19
  EW642_03600 [QUX82829.1]
GT28
  EW642_00750 (MurG) [QUX82322.1]
GT30
  EW642_02490 [QUX82628.1]
GT35
  EW642_02705 [QUX82668.1]
GT119
  EW642_00745 (FtsW) [QUX82321.1]
  EW642_00520 [QUX82284.1]
CE11
  EW642_04290 [QUX82956.1]
CBM48+GH13
  EW642_01625 [QUX82477.1]
  EW642_01355 (GlgB) [QUX82428.1]
CBM50
  EW642_04655 [QUX83023.1]
CBM50+CBM50
  EW642_00740 [QUX82320.1]